Phosphotransferase system (PTS) - Mesomycoplasma flocculare
KEGG pathway mfq02060
Organism: Mesomycoplasma flocculare (Prokaryotes > Bacteria > Mycoplasmatota > Mesomycoplasma)
Derived from the reference map by orthology, which does not show that the pathway is active here.
Class: Environmental Information Processing > Membrane transport

## Interactions and regulation (reference wiring, genes placed by orthology)
Key: -> activation, -| inhibition, => induced expression, =| repressed expression, --- binding, -+- dissociation, ..> indirect effect, -/- lost interaction, ... state change.
ptsI -> ptsH (phosphorylation)
ptsH -> nagE; mtlF/mtlA; the complex of MYF_01505 [ulaA] + MYF_01515 [ulaC]/MYF_02665 [ulaC]; ptsG (phosphorylation)
ptsG is linked to D-Glucose 6-phosphate (relation type not given)
nagE is linked to N-Acetyl-D-glucosamine 6-phosphate (relation type not given)
mtlF/mtlA is linked to D-Mannitol 1-phosphate (relation type not given)
The complex of MYF_01505 [ulaA] + MYF_01515 [ulaC]/MYF_02665 [ulaC] is linked to L-Ascorbate 6-phosphate (relation type not given)
ptsH -> fruA (phosphorylation)
N-Acetyl-D-glucosamine is linked to nagE (relation type not given)
D-Glucose/D-Glucoside is linked to ptsG (relation type not given)
Mannitol is linked to mtlF/mtlA (relation type not given)
Ascorbate is linked to the complex of MYF_01505 [ulaA] + MYF_01515 [ulaC]/MYF_02665 [ulaC] (relation type not given)

## Genes
fruA (MYF_02570): fructose PTS system EIIBC or EIIC component [K02770; EC 2.7.1.202]
ptsH (MYF_02935): phosphocarrier protein HPr [K02784]
mtlF (MYF_02635): mannitol PTS system EIIA component [K02798; EC 2.7.1.197]
mtlA (MYF_02645): mannitol PTS system EIICBA or EIICB component [K02800; EC 2.7.1.197]
nagE (MYF_02765): N-acetylglucosamine PTS system EIICBA or EIICB component [K02804; EC 2.7.1.193]
MYF_01515: PTS sugar transporter subunit IIA [K02821; EC 2.7.1.194]
MYF_02665: PTS sugar transporter subunit IIA [K02821; EC 2.7.1.194]
MYF_01505: PTS system sugar-specific permease component [K03475]
ptsI (MYF_01135): phosphoenolpyruvate-protein phosphotransferase (PTS system enzyme I) [K08483; EC 2.7.3.9]
ptsG (MYF_02940): glucose PTS system EIICBA or EIICB component [K20118; EC 2.7.1.199]
